Organism: Fundicoccus culcitae DM20194951, genome GCF_024661895.1 (Bacilli); 5 of 11 orthologous groups of one pathway present.

- Gdh, Glucose 1-dehydrogenase (COG1063; EC 1.1.1.47): NRE15_RS10420 (WP_313794988.1, 338 aa)
- Gnl, Gluconolactonase (COG3386; EC 3.1.1.17): NRE15_RS04895 (WP_313794484.1, 677 aa)
- GntF, Gluconate kinase (COG1070; EC 2.7.1.12): NRE15_RS01755 (WP_313793903.1, 457 aa), NRE15_RS06880 (WP_313794854.1, 497 aa), NRE15_RS07050 (WP_313794885.1, 538 aa), NRE15_RS11610 (WP_313793043.1, 517 aa)
- Gad, Gluconate dehydratase (COG4948; EC 4.2.1.39): NRE15_RS03695 (WP_313794269.1, 448 aa), NRE15_RS03715 (WP_313794273.1, 442 aa), NRE15_RS03720 (WP_313794274.1, 378 aa), NRE15_RS05445 (WP_313794584.1, 372 aa)
- GarK, Glycerate 2-kinase (COG1929; EC 2.7.1.165): NRE15_RS03705 (WP_313794271.1, 384 aa)
Not found in this genome: Gld (COG2303), GntK (COG3265), CutA (COG1529), CutB (COG1319), CutC (COG2080), GckA (COG2379)

Pathway or system: Non-phosphorylated Entner-Doudoroff pathway.
